UMP biosynthesis via de novo pathway in Shimia thalassica

Class: Pyrimidine metabolism. Proteins placed by automatic annotation (unreviewed entries).

Sub-pathway: (S)-dihydroorotate from bicarbonate
Step 1 of 3: carbamoyl-phosphate synthase (glutamine-hydrolyzing) (EC 6.3.5.5); glutaminase (EC 3.5.1.2). Genes: carA (PH7735_00645, A0A0P1IE37)
  hydrogencarbonate + L-glutamine + 2 ATP + H2O = carbamoyl phosphate + L-glutamate + 2 ADP + phosphate + 2 H(+) [RHEA:18633]
  L-glutamine + H2O = L-glutamate + NH4(+) [RHEA:15889]
Step 1 of 3: carbamoyl-phosphate synthase (glutamine-hydrolyzing) (EC 6.3.5.5); carbamoyl-phosphate synthase (ammonia) (EC 6.3.4.16). Genes: carB (PH7735_01318, A0A0P1I5D6)
  hydrogencarbonate + L-glutamine + 2 ATP + H2O = carbamoyl phosphate + L-glutamate + 2 ADP + phosphate + 2 H(+) [RHEA:18633]
  hydrogencarbonate + NH4(+) + 2 ATP = carbamoyl phosphate + 2 ADP + phosphate + 2 H(+) [RHEA:18029]
Step 2 of 3: aspartate carbamoyltransferase (EC 2.1.3.2). Genes: pyrB (PH7735_02889, A0A0P1ICL3)
  carbamoyl phosphate + L-aspartate = N-carbamoyl-L-aspartate + phosphate + H(+) [RHEA:20013]
Step 3 of 3: dihydroorotase (EC 3.5.2.3). Genes: pyrC_1 (PH7735_02347, A0A0N7M9K5)
  (S)-dihydroorotate + H2O = N-carbamoyl-L-aspartate + H(+) [RHEA:24296]

Sub-pathway: orotate from (S)-dihydroorotate (quinone route)
Step 1 of 1: dihydroorotate dehydrogenase (quinone) (EC 1.3.5.2). Genes: pyrD (PH7735_01180, A0A0P1I4Z4)
  (S)-dihydroorotate + a quinone = orotate + a quinol [RHEA:30187]

Sub-pathway: UMP from orotate
Step 1 of 2: orotate phosphoribosyltransferase (EC 2.4.2.10). Genes: pyrE (PH7735_02346, A0A0P1IJ69)
  orotidine 5'-phosphate + diphosphate = orotate + 5-phospho-alpha-D-ribose 1-diphosphate [RHEA:10380]
Step 2 of 2: orotidine-5'-phosphate decarboxylase (EC 4.1.1.23). Genes: pyrF (PH7735_03844, A0A0P1IHN9)
  orotidine 5'-phosphate + H(+) = UMP + CO2 [RHEA:11596]
